Organism: Zea mays
Source: MapMan bin assignment (PLAZA 5.0)

Cysteine-type peptidase activities (57):
LOC100037824 LOC100191602 LOC100191670 LOC100191813 LOC100192667 LOC100193170 LOC100216975 LOC100272295 LOC100273000 LOC100273952 LOC100274134 LOC100276484 LOC100276728 LOC100278715 LOC100281916 LOC100282449 LOC100282514 LOC100283076 LOC100283087 LOC100283284 LOC100283433 LOC100283457 LOC100283748 LOC100283781 LOC100283826
LOC100283896 LOC100284640 LOC100284926 LOC100285913 LOC100286140 LOC103626173 LOC103629966 LOC103634895 LOC103638177 LOC103638252 LOC103638253 LOC103641507 LOC103646785 LOC103646791 LOC103646794 LOC103647442 LOC103647465 LOC103654220 LOC103654868 LOC107546781 LOC118472242 LOC542001 LOC542077 LOC542451 LOC542509
LOC542609 LOC542701 Zm00001eb039650 Zm00001eb252670 Zm00001eb374810 Zm00001eb380290 Zm00001eb441420

Serine-type peptidase activities (173):
LOC100216684 LOC100280147 LOC100383236 LOC100502434 LOC100279875 LOC103654435 LOC100280211 LOC100280808 LOC100282871 LOC103626306 LOC100279206 LOC100217250 LOC100191187 LOC100191797 Zm00001eb302430 LOC100382830 LOC100383416 LOC100381613 LOC100383653 Zm00001eb368300 LOC100501616 LOC100272876 LOC103646128 LOC100274487 LOC103640151
LOC103636107 LOC100279250 LOC103637608 LOC100272554 LOC100282195 LOC100216993 LOC103647520 LOC100277723 LOC100281931 LOC100284309 LOC100275780 Zm00001eb380450 LOC100281514 LOC100383183 LOC103629592 LOC100279499 LOC100284897 LOC100272312 Zm00001eb366650 Zm00001eb155770 LOC100193623 LOC100216948 LOC100286067 LOC100282645 LOC103631704
clpP LOC103630156 LOC118473606 LOC103652719 LOC100272463 LOC103639025 LOC100191879 LOC100191325 LOC100384172 LOC100384043 Zm00001eb111040 LOC100279929 LOC103652669 LOC100284003 LOC100274511 LOC103640153 Zm00001eb031860 LOC100284785 LOC100191502 LOC100216996 Zm00001eb285440 Zm00001eb289340 LOC100382040 Zm00001eb388570 LOC100502219
Zm00001eb223440 LOC100273202 Zm00001eb236590 LOC100282832 LOC100272787 LOC100281613 LOC103626412 LOC100285107 LOC103638020 LOC103638934 LOC100194066 LOC100285183 LOC100304357 LOC100279259 LOC100193513 LOC100279978 LOC100283596 LOC100217136 LOC100278355 LOC100281439 LOC103632239 LOC103655753 LOC100192953 LOC100283447 Zm00001eb267780
LOC100285045 Zm00001eb240780 LOC103632867 LOC103638817 LOC100272400 Zm00001eb316090 LOC103647953 LOC100272778 Zm00001eb313910 Zm00001eb419540 LOC103634165 LOC103626827 LOC103641571 LOC100192037 LOC100191668 LOC100274448 LOC100194286 LOC103652894 LOC100275753 LOC100285494 Zm00001eb372100 LOC103626303 LOC100285510 Zm00001eb101460 LOC103651244
LOC100194098 LOC100284338 Zm00001eb255900 LOC103627523 LOC100282964 LOC100217003 LOC103632868 LOC100277210 LOC103636612 Zm00001eb209810 LOC103655810 LOC732820 LOC100272327 LOC103648019 Zm00001eb341750 LOC100285096 LOC100283354 LOC100274001 LOC100192896 LOC100274250 LOC100272373 LOC100277739 LOC100217293 LOC100193473 LOC100381627
LOC103642481 LOC100191736 LOC100280301 LOC100279566 LOC732810 LOC100274505 LOC100279804 LOC100285883 LOC103651221 LOC100384792 Zm00001eb224240 LOC103633738 Zm00001eb297170 Zm00001eb185280 LOC103654434 LOC100273121 LOC100381831 LOC118472073 LOC100125655 Zm00001eb100990 LOC100281116 LOC103646387 LOC103641592

Aspartic-type peptidase activities (108):
- LOC103630050 (aspartic proteinase oryzasin-1)
- LOC103653410 (aspartic proteinase PCS1)
- LOC100383488 (uncharacterized LOC100383488)
- LOC100273195 (Eukaryotic aspartyl protease family protein)
- LOC100273634 (uncharacterized LOC100273634)
- LOC100191778 (uncharacterized LOC100191778)
- LOC103628694 (aspartyl protease AED3-like)
- Zm00001eb401930
- LOC103637897 (aspartic proteinase nepenthesin-1)
- LOC100501808 (Aspartyl protease family protein 2)
- LOC103627659 (aspartyl protease family protein At5g10770)
- LOC100283580 (uncharacterized LOC100283580)
- LOC103633970 (probable aspartyl protease At4g16563)
- LOC103630716 (aspartic proteinase NANA, chloroplast)
- LOC100304289 (Eukaryotic aspartyl protease family protein)
- LOC100280605 (pepsin A)
- LOC111674462 (uncharacterized LOC111674462)
- LOC103651015 (aspartic proteinase PCS1)
- LOC100280169 (Aspartic proteinase A1)
- Zm00001eb381170
- Zm00001eb276150
- Zm00001eb281190
- LOC100384173 (uncharacterized LOC100384173)
- LOC100286054 (uncharacterized LOC100286054)
- LOC100383486 (uncharacterized LOC100383486)
- LOC100501208 (uncharacterized LOC100501208)
- Zm00001eb063850
- LOC100284362 (aspartic proteinase oryzasin-1)
- LOC103640847 (aspartyl protease AED1)
- LOC100272542 (Eukaryotic aspartyl protease family protein)
- LOC100273869 (Eukaryotic aspartyl protease family protein)
- LOC100191400 (uncharacterized LOC100191400)
- LOC100281574 (pepsin A)
- LOC103650533 (aspartic proteinase nepenthesin-1)
- LOC100193320 (uncharacterized LOC100193320)
- LOC100282851 (aspartic proteinase nepenthesin-2)
- LOC100383437 (Eukaryotic aspartyl protease family protein)
- LOC103648374 (aspartic proteinase-like protein 1)
- Zm00001eb282570
- LOC100384018 (uncharacterized LOC100384018)
- Zm00001eb047530
- LOC100272818 (Aspartyl protease AED1)
- LOC103650102 (aspartic proteinase nepenthesin-1)
- LOC100382179 (Aspartyl protease AED1)
- LOC542088 (aspartic proteinase Asp1)
- LOC100382594 (Eukaryotic aspartyl protease family protein)
- LOC100273550 (Aspartyl protease AED1)
- Zm00001eb285860
- LOC100273432 (aspartic proteinase nepenthesin-2)
- LOC100281436 (uncharacterized LOC100281436)
- LOC103654012 (aspartyl protease family protein At5g10770)
- LOC103647650 (aspartic proteinase nepenthesin-2-like)
- LOC103637970 (aspartic proteinase oryzasin-1)
- LOC103654013 (aspartyl protease family protein)
- LOC100193604 (Aspartic proteinase nepenthesin-2)
- LOC100286141 (retrotransposon protein SINE subclass)
- Zm00001eb381330
- LOC100280814 (aspartic proteinase nepenthesin-2)
- LOC100273835 (Aspartyl protease AED1)
- LOC103651531 (aspartic proteinase-like protein 2)
- LOC109940156 (aspartyl protease family protein 1)
- LOC100284558 (aspartic proteinase nepenthesin-1)
- LOC100193034 (Eukaryotic aspartyl protease family protein)
- Zm00001eb432280
- LOC100274178 (xylanase inhibitor TAXI-IV)
- LOC103631388 (aspartyl protease AED1)
- LOC100282776 (pepsin A)
- LOC103636276 (protein ASPARTIC PROTEASE IN GUARD CELL 2-like)
- LOC100216735 (uncharacterized LOC100216735)
- LOC103645762 (protein ASPARTIC PROTEASE IN GUARD CELL 2)
- LOC100279940 (Eukaryotic aspartyl protease family protein)
- Zm00001eb154620
- Zm00001eb243630
- LOC100282399 (aspartic proteinase oryzasin-1)
- LOC100283967 (uncharacterized LOC100283967)
- LOC103645397 (aspartyl protease 25-like)
- LOC100382168 (uncharacterized LOC100382168)
- Zm00001eb287650
- LOC100279988 (uncharacterized LOC100279988)
- LOC103636310 (chitinase CLP)
- nep1_20
- Zm00001eb401950
- nep1_18
- LOC103639914 (aspartyl protease family protein At5g10770)
- LOC100191623 (uncharacterized LOC100191623)
- Zm00001eb395620
- LOC101027224 (aspartic proteinase nepenthesin-1)
- LOC100193625 (pepsin A)
- LOC100280120 (Aspartyl protease APCB1)
- LOC100280323 (uncharacterized LOC100280323)
- LOC103653344 (aspartic proteinase nepenthesin-1)
- LOC103638316 (aspartyl protease family protein At5g10770)
- LOC103633615 (aspartyl protease family protein 1)
- nep1_0
- nep1_7
- LOC100192462 (Aspartyl protease AED3)
- LOC103632922 (aspartyl protease family protein At5g10770)
- LOC103653285 (aspartic proteinase nepenthesin-1)
- At5g10770_11
- LOC103634374 (aspartic proteinase CDR1)
- LOC103645760 (protein ASPARTIC PROTEASE IN GUARD CELL 2)
- LOC100280633 (aspartic proteinase nepenthesin-2)
- LOC103642413 (aspartyl protease AED3-like)
- Zm00001eb401970
- LOC100283965 (aspartic proteinase nepenthesin-2)
- Zm00001eb281170
- LOC100285048 (pepsin A)
- Zm00001eb412180

Threonine-type peptidase activities (2):
LOC100281180, LOC103634830

Metallopeptidase activities (73):
- Zm00001eb174780
- LOC100273697 (ATP-dependent zinc metalloprotease FTSH 7 chloroplastic)
- Zm00001eb369900
- LOC103643963 (uncharacterized LOC103643963)
- LOC103638165 (endoplasmic reticulum metallopeptidase 1)
- LOC100285384 (metalloendoproteinase 1)
- LOC103651144 (insulin-degrading enzyme-like 1, peroxisomal)
- Zm00001eb332250
- LOC103627183 (leucine aminopeptidase 2, chloroplastic)
- LOC100502173 (ATP-dependent zinc metalloprotease FTSH 11 chloroplastic/mitochondrial)
- LOC100216916 (methionine aminopeptidase)
- LOC100382151 (uncharacterized LOC100382151)
- LOC100502182 (ATP-dependent zinc metalloprotease FTSH 7 chloroplastic)
- LOC100384686 (uncharacterized LOC100384686)
- LOC103636076 (ATP-dependent zinc metalloprotease FTSH 9, chloroplastic/mitochondrial)
- LOC100191294 (putative peptidase M48 family protein)
- LOC100216862 (uncharacterized LOC100216862)
- Zm00001eb246880
- LOC100279801 (uncharacterized LOC100279801)
- LOC103627107 (aminopeptidase M1-A)
- LOC100280900 (glutamate carboxypeptidase 2)
- LOC100274355 (IAA-amino acid hydrolase ILR1)
- LOC100304432 (IAA-amino acid hydrolase ILR1-like 4)
- LOC100284479 (IAA-amino acid hydrolase ILR1-like 3)
- LOC103635431 (ATP-dependent zinc metalloprotease FTSH 5, mitochondrial)
- LOC100282144 (IAA-amino acid hydrolase ILR1)
- LOC541816 (prohibitin 2)
- Zm00001eb035620
- LOC541817 (prohibitin 3)
- LOC103637649 (metalloendoproteinase 1-MMP)
- LOC100274259 (Metalloendoproteinase 5-MMP)
- LOC100303788 (uncharacterized LOC100303788)
- LOC100273532 (uncharacterized LOC100273532)
- LOC100191560 (ftsH6-Zea mays FtsH protease)
- LOC100274208 (uncharacterized LOC100274208)
- LOC100192977 (methionine aminopeptidase)
- LOC100280152 (uncharacterized LOC100280152)
- LOC100384366 (ATP-dependent zinc metalloprotease FTSH 4 mitochondrial)
- Zm00001eb048250
- Zm00001eb094760
- Zm00001eb202540
- LOC100147734 (uncharacterized LOC100147734)
- LOC100382637 (M1 family metallopeptidase)
- LOC100383816 (Zn-dependent exopeptidase superfamily protein)
- LOC100381923 (uncharacterized LOC100381923)
- Zm00001eb272100
- LOC100280068 (uncharacterized LOC100280068)
- LOC100280279 (uncharacterized LOC100280279)
- LOC103644945 (leucine aminopeptidase 2, chloroplastic-like)
- Zm00001eb427710
- LOC100274316 (IAA-amino acid hydrolase ILR1-like 4)
- VP8 (Probable glutamate carboxypeptidase VP8)
- LOC100383476 (uncharacterized LOC100383476)
- LOC100283250 (methionine aminopeptidase 1A)
- LOC100147735 (filamentation temperature-sensitive H 2B)
- LOC100304311 (Zn-dependent exopeptidase superfamily protein)
- LOC100278654 (uncharacterized LOC100278654)
- LOC103639163 (nardilysin-like)
- Zm00001eb035610
- Zm00001eb146790
- LOC100274215 (uncharacterized LOC100274215)
- LOC100192503 (uncharacterized LOC100192503)
- LOC100272473 (uncharacterized LOC100272473)
- LOC100191730 (IAA-amino acid hydrolase ILR1-like 6)
- LOC100280242 (uncharacterized LOC100280242)
- LOC100285766 (IAA-amino acid hydrolase ILR1-like 4)
- LOC103650695 (probable aspartyl aminopeptidase)
- LOC100191629 (methionine aminopeptidase)
- LOC103634048 (aminopeptidase M1-C)
- LOC103643317 (aminopeptidase M1-B)
- LOC100279629 (Zn-dependent exopeptidase superfamily protein)
- LOC103633315 (zinc-metallopeptidase, peroxisomal-like)
- LOC100272708 (IAA-amino acid hydrolase ILR1)

Protease inhibitor activities (44):
- Zm00001eb230630
- LOC732753 (cystatin 4)
- LOC103644262 (Bowman-Birk type trypsin inhibitor)
- LOC100274196 (uncharacterized LOC100274196)
- LOC118476851 (Bowman-Birk type trypsin inhibitor)
- Zm00001eb168970
- LOC732752 (cystatin 3)
- LOC103655019 (Bowman-Birk type trypsin inhibitor)
- Zm00001eb138720
- Zm00001eb364860
- Zm00001eb128120
- LOC100278126 (uncharacterized LOC100278126)
- Zm00001eb230680
- LOC107603303 (uncharacterized LOC107603303)
- ICIW
- LOC732754 (cystatin 7)
- LOC100286333 (subtilisin-chymotrypsin inhibitor CI-1B)
- LOC732755 (cystatin 8)
- Zm00001eb324780
- ICI1_3
- LOC100284348 (Bowman-Birk type bran trypsin inhibitor)
- LOC100193387 (protein Z)
- Zm00001eb347440
- Zm00001eb442370
- LOC542213 (cystatin 1)
- LOC100273136 (uncharacterized LOC100273136)
- LOC542408 (subtilisin-chymotrypsin inhibitor homolog 1)
- LOC100280479 (Bowman-Birk type trypsin inhibitor)
- LOC103652885 (cysteine proteinase inhibitor 8)
- LOC100101525 (cystatin 2)
- LOC103646190 (alpha-amylase/subtilisin inhibitor)
- Zm00001eb230590
- Zm00001eb230600
- Zm00001eb211530
- Zm00001eb419160
- Zm00001eb230660
- LOC100281908 (Bowman-Birk type trypsin inhibitor)
- LOC100285320 (multicystatin)
- LOC100037814 (uncharacterized LOC100037814)
- LOC103646319 (Bowman-Birk type bran trypsin inhibitor-like)
- LOC100280631 (uncharacterized LOC100280631)
- LOC100273245 (multicystatin)
- LOC100286271 (uncharacterized LOC100286271)
- LOC103643220 (serpin-ZXA-like)

MapMan bin: Protein homeostasis > proteolysis
Identifier: 19.4
Parent bin: Protein homeostasis
Child terms with annotated genes: Protein homeostasis > proteolysis > cysteine-type peptidase activities (57); Protein homeostasis > proteolysis > serine-type peptidase activities (173); Protein homeostasis > proteolysis > aspartic-type peptidase activities (108); Protein homeostasis > proteolysis > threonine-type peptidase activities (2); Protein homeostasis > proteolysis > metallopeptidase activities (73); Protein homeostasis > proteolysis > protease inhibitor activities (44)
